Mugineic acid biosynthesis

Organism: Triticum aestivum
Source: Plant Reactome R-TAE-9025754

Inferred computationally, by protein orthology, from the curated rice pathway; names of forms and residue numbers follow that pathway's proteins.

Parent pathway: Response to iron deficiency

Steps (the source gives no order; links and order are inferred where one step's product is used by another):

Reaction 1: Synthesis of SAM
Inputs: L-Met + H2O + ATP
Outputs: PPi + AdoMet + Pi
Takes place in: cytosol
Catalysed by: Homologues of SAM Synthase, methionine adenosyltransferase activity (EC 2.5.1.6)
Where:
  L-Met = L-methionine zwitterion
  AdoMet = S-adenosyl-L-methionine zwitterion
  Homologues of SAM Synthase = any of LOC100146080
Followed by: step 2

Reaction 2: Synthesis of nicotianamine
Inputs: AdoMet
Outputs: 5'-methylthioadenosine + nicotianamine
Takes place in: cytosol
Catalysed by: NAS, nicotianamine synthase activity (EC 2.5.1.43)
Where:
  5'-methylthioadenosine = 5'-S-methyl-5'-thioadenosine
  nicotianamine = (S,S,S)-nicotianamine
  NAS = any of Homologues of NAS1, Homologues of NAS2, Homologues of NAS3
  Homologues of NAS1 = any of LOC123185133, LOC123041130, LOC123049117
  Homologues of NAS2 = any of LOC123106177, LOC123097678, LOC123131325, TraesCS6B02G186100, LOC123146117, LOC123040191, LOC123141358, LOC123130501, LOC123144159, LOC123130292, LOC123099216, LOC123094885, TraesCS6A02G163200, LOC123133995, LOC123130517, LOC123141357, LOC123048357, LOC123184397, LOC123106176, LOC123135012
  Homologues of NAS3 = any of TraesCS2B02G111100, TraesCS2A02G095700, TraesCS2D02G094200

Reaction 3: Synthesis of DMA
Inputs: 3''-deamino-3''-oxonicotianamine + NADPH
Outputs: 2'-deoxymugineic acid + NADP+
Takes place in: cytosol
Catalysed by: Homologues of DMAS, 3''-deamino-3''-oxonicotianamine reductase activity (EC 1.1.1.285)
Where:
  Homologues of DMAS = any of DMAS1-A, TraesCS4D02G232200
Leads on, in another pathway, to: DMA efflux mediated by TOM2 (in Iron uptake and transport in root vascular system); DMA efflux mediated by TOM1 (in Iron uptake and transport in root vascular system)

Genes (29): DMAS1-A, LOC100146080, LOC123040191, LOC123041130, LOC123048357, LOC123049117, LOC123094885, LOC123097678, LOC123099216, LOC123106176, LOC123106177, LOC123130292, LOC123130501, LOC123130517, LOC123131325, LOC123133995, LOC123135012, LOC123141357, LOC123141358, LOC123144159, LOC123146117, LOC123184397, LOC123185133, TraesCS2A02G095700, TraesCS2B02G111100, TraesCS2D02G094200, TraesCS4D02G232200, TraesCS6A02G163200, TraesCS6B02G186100